Pyrimidine catabolism in Brevundimonas subvibrioides ATCC 15264
Subsystem of AGORA2 Brevundimonas subvibrioides ATCC 15264, a genome-scale metabolic model of Brevundimonas subvibrioides ATCC 15264, version 2.01. It holds 3 reactions and 3 genes.

1. DUTP Diphosphatase, EC 3.6.1.-, 3.6.1.23, 3.6.1.9
   dUTP + H2O => dUMP + H+ + Diphosphate  (cytosol)
   Genes: BRESU_RS01130

2. 5-Nucleotidase (dUMP), EC 3.1.3.5, 3.1.3.89
   dUMP + H2O => Deoxyuridine + phosphate  (cytosol)
   Genes: BRESU_RS13065

3. P1,P4-Bis(5-nucleosyl)-tetraphosphate nucleotidohydrolase, EC 3.6.1.17
   H2O + P1,P4-Bis(5-uridyl) tetraphosphate; UppppU <=> 2 H+ + UMP + UTP  (cytosol)
   Genes: BRESU_RS07395